# Valine, leucine and isoleucine degradation - Pectobacterium peruviense
KEGG pathway ppeu00280
Organism: Pectobacterium peruviense (Prokaryotes > Bacteria > Enterobacteria > Pectobacterium)
Genes are placed on KEGG's reference pathway by orthology. The organism may not use every step.
Class: Metabolism > Amino acid metabolism

Reactions:
L-Leucine <=> 4-Methyl-2-oxopentanoate. L-Leucine + 2-Oxoglutarate <=> 4-Methyl-2-oxopentanoate + L-Glutamate (R01090, EC 2.6.1.42). Catalysed by branched-chain amino acid aminotransferase: DUT67_01255.
Enzyme N6-(dihydrolipoyl)lysine => Enzyme N6-(lipoyl)lysine. Enzyme N6-(dihydrolipoyl)lysine + NAD+ <=> Enzyme N6-(lipoyl)lysine + NADH + H+ (R07618, EC 1.8.1.4). Catalysed by dihydrolipoyl dehydrogenase: lpdA (DUT67_03550).
2-Methylbut-2-enoyl-CoA => (2S,3S)-3-Hydroxy-2-methylbutanoyl-CoA. (2S,3S)-3-Hydroxy-2-methylbutanoyl-CoA <=> 2-Methylbut-2-enoyl-CoA + H2O (R04204, EC 4.2.1.17). Catalysed by 3-hydroxyacyl-CoA dehydrogenase / enoyl-CoA hydratase / 3-hydroxybutyryl-CoA epimerase: fadJ (DUT67_07135); 3-hydroxyacyl-CoA dehydrogenase / enoyl-CoA hydratase / 3-hydroxybutyryl-CoA epimerase / enoyl-CoA isomerase: fadB (DUT67_20985).
(2S,3S)-3-Hydroxy-2-methylbutanoyl-CoA <=> 2-Methylacetoacetyl-CoA. (2S,3S)-3-Hydroxy-2-methylbutanoyl-CoA + NAD+ <=> 2-Methylacetoacetyl-CoA + NADH + H+ (R04203, EC 1.1.1.35). Catalysed by 3-hydroxyacyl-CoA dehydrogenase / enoyl-CoA hydratase / 3-hydroxybutyryl-CoA epimerase: fadJ; 3-hydroxyacyl-CoA dehydrogenase / enoyl-CoA hydratase / 3-hydroxybutyryl-CoA epimerase / enoyl-CoA isomerase: fadB.
2-Methylacetoacetyl-CoA => Propanoyl-CoA + Acetyl-CoA. Propanoyl-CoA + Acetyl-CoA <=> CoA + 2-Methylacetoacetyl-CoA (R00927, EC 2.3.1.16). Catalysed by acetyl-CoA acyltransferase: fadI (DUT67_07130), fadA (DUT67_20990).
Acetyl-CoA <=> Acetoacetyl-CoA. 2 Acetyl-CoA <=> CoA + Acetoacetyl-CoA (R00238, EC 2.3.1.16, 2.3.1.9). Catalysed by acetyl-CoA C-acetyltransferase: DUT67_15825; acetyl-CoA acyltransferase: fadI, fadA.
2-Methylprop-2-enoyl-CoA => (S)-3-Hydroxyisobutyryl-CoA. 2-Methylprop-2-enoyl-CoA + H2O <=> (S)-3-Hydroxyisobutyryl-CoA (R04224, EC 4.2.1.17). Catalysed by 3-hydroxyacyl-CoA dehydrogenase / enoyl-CoA hydratase / 3-hydroxybutyryl-CoA epimerase: fadJ; 3-hydroxyacyl-CoA dehydrogenase / enoyl-CoA hydratase / 3-hydroxybutyryl-CoA epimerase / enoyl-CoA isomerase: fadB.
3-Methylcrotonyl-CoA <=> 3-Hydroxyisovaleryl-CoA. 3-Hydroxyisovaleryl-CoA <=> 3-Methylcrotonyl-CoA + H2O (R04137, EC 4.2.1.17). Catalysed by 3-hydroxyacyl-CoA dehydrogenase / enoyl-CoA hydratase / 3-hydroxybutyryl-CoA epimerase: fadJ; 3-hydroxyacyl-CoA dehydrogenase / enoyl-CoA hydratase / 3-hydroxybutyryl-CoA epimerase / enoyl-CoA isomerase: fadB.
L-Valine <=> 3-Methyl-2-oxobutanoic acid. L-Valine + 2-Oxoglutarate <=> 3-Methyl-2-oxobutanoic acid + L-Glutamate (R01214, EC 2.6.1.42). Catalysed by branched-chain amino acid aminotransferase: DUT67_01255.
2-Methyl-3-oxopropanoate => Propanoyl-CoA. 2-Methyl-3-oxopropanoate + CoA + NAD+ <=> Propanoyl-CoA + CO2 + NADH + H+ (R00922, EC 1.2.1.27). Catalysed by malonate-semialdehyde dehydrogenase (acetylating) / methylmalonate-semialdehyde dehydrogenase: DUT67_14655.
L-Isoleucine <=> (S)-3-Methyl-2-oxopentanoic acid. L-Isoleucine + 2-Oxoglutarate <=> (S)-3-Methyl-2-oxopentanoic acid + L-Glutamate (R02199, EC 2.6.1.42). Catalysed by branched-chain amino acid aminotransferase: DUT67_01255.
